Organism: Davidia involucrata
Source: MapMan bin assignment (PLAZA 5.0)

Genes assigned to this bin (2):
- Dinv29635
- Dinv29680

MapMan bin: Protein homeostasis > ubiquitin-proteasome system > ubiquitin-fold protein conjugation > Cullin-based ubiquitylation complexes > SKP1-CUL1-FBX (SCF) E3 ubiquitin ligase complexes > adaptor protein exchange factor (CAND1)
Identifier: 19.2.2.8.1.5
Parent bin: Protein homeostasis > ubiquitin-proteasome system > ubiquitin-fold protein conjugation > Cullin-based ubiquitylation complexes > SKP1-CUL1-FBX (SCF) E3 ubiquitin ligase complexes
